Organism: Thermosipho melanesiensis BI429. Proteins placed by automatic annotation (unreviewed entries).

Sub-pathway: NAD(+) from deamido-NAD(+) (L-Gln route)
Step 1 of 1: NAD(+) synthase (glutamine-hydrolyzing) (EC 6.3.5.1). Genes: nadE (Tmel_1404, A6LMV0)
  deamido-NAD(+) + L-glutamine + ATP + H2O = L-glutamate + AMP + diphosphate + NAD(+) + H(+) [RHEA:24384]

Sub-pathway: NAD(+) from deamido-NAD(+) (ammonia route)
Step 1 of 1: NAD(+) synthase (EC 6.3.1.5). Genes: nadE (Tmel_0086, A6LJ62)
  deamido-NAD(+) + NH4(+) + ATP = AMP + diphosphate + NAD(+) + H(+) [RHEA:21188]

Sub-pathway: iminoaspartate from L-aspartate (dehydrogenase route)
Step 1 of 1: aspartate dehydrogenase (EC 1.4.1.21). Genes: nadX (Tmel_1582, A6LNC5)
  L-aspartate + NAD(+) + H2O = oxaloacetate + NH4(+) + NADH + H(+) [RHEA:11788]
  L-aspartate + NADP(+) + H2O = oxaloacetate + NH4(+) + NADPH + H(+) [RHEA:11784]

Sub-pathway: nicotinate D-ribonucleotide from nicotinate
Step 1 of 1: nicotinate phosphoribosyltransferase (EC 6.3.4.21). Genes: Tmel_1883 (A6LP65)
  5-phospho-alpha-D-ribose 1-diphosphate + nicotinate + ATP + H2O = nicotinate beta-D-ribonucleotide + ADP + phosphate + diphosphate [RHEA:36163]

Not placed at a step:
Other members. Genes: Tmel_1583 (A6LNC6), Tmel_1584 (A6LNC7)

Pathway: NAD(+) biosynthesis (cofactor biosynthesis) in Thermosipho melanesiensis BI429.
